Glycerophospholipid metabolism in Gemella morbillorum M424
Subsystem of AGORA2 Gemella morbillorum M424, a genome-scale metabolic model of Gemella morbillorum M424, version 2.01. It holds 114 reactions and 17 genes.
Reactions are grouped by the subsystem they have in other AGORA2 strains.

reaction | equation | compartment | EC | gene rule | PMID
14-methyl-hexa-decanoyl-ACP[acyl-carrier-protein] transferase | 14-methyl-hexa-decanoyl-ACP + CoA ⇌ acyl carrier protein + fa12coa,Anteiso-C17:0 CoA Anteisoheptadecanoyl-CoA | cytoplasm | 2.3.1.180 | - | -
2-methylbutanoyl-CoA[acyl-carrier-protein] transferase | 2-methylbutanoyl-CoA(4-) + acyl carrier protein ⇌ 2-methylbutanoyl-ACP,2-methylbutyryl-ACP + CoA | cytoplasm | 2.3.1.180 | - | -
15-methyl-hexa-decanoyl-ACP[acyl-carrier-protein] transferase | 15-methyl-hexa-decanoyl-ACP + CoA ⇌ acyl carrier protein + fa11coa, Iso-C17:0 CoA Isoheptadecanoyl-CoA | cytoplasm | 2.3.1.180 | - | -
3-methylbutanoyl-CoA[acyl-carrier-protein] transferase | acyl carrier protein + Isovaleryl-CoA ⇌ 3-methylbutanoyl-ACP,isovaleryl-ACP + CoA | cytoplasm | 2.3.1.180 | - | -
isoheptadecanoyl-1-acylglycerol-3-phosphate O-acyltransferase | 1-isoheptadecanoyl-sn-glycerol 3-phosphate (15-methyl-hexadecanoyl, iso-C17) + fa11coa, Iso-C17:0 CoA Isoheptadecanoyl-CoA → CoA + 1,2-diisoheptadecanoyl-sn-glycerol 3-phosphate (15-methyl-hexadecanoyl, iso-C17) | cytoplasm | 2.3.1.51 | g.2334.peg.615 or g.2334.peg.792 | -
isoheptadecanoyl-phosphatidate cytidylyltransferase | CTP + H+ + 1,2-diisoheptadecanoyl-sn-glycerol 3-phosphate (15-methyl-hexadecanoyl, iso-C17) → CDP-1,2-diisoheptadecanoylglycerol (15-methyl-hexadecanoyl, iso-C17) + Diphosphate | cytoplasm | 2.7.7.41 | g.2334.peg.1212 | -
isoheptadecanoyl-CDPdiacylglycerolsn-glycerol-3-phosphate 3-phosphatidyltransferase | CDP-1,2-diisoheptadecanoylglycerol (15-methyl-hexadecanoyl, iso-C17) + Glycerol 3-phosphate → CMP + H+ + Phosphatidylglycerophosphate (15-methyl-hexadecanoyl, iso-C17) | cytoplasm | 2.7.8.5 | g.2334.peg.269 | -
isoheptadecanoyl-Phosphatidylglycerophosphate phosphohydrolase | H2O + Phosphatidylglycerophosphate (15-methyl-hexadecanoyl, iso-C17) → Phosphatidylglycerol (15-methyl-hexadecanoyl, iso-C17) + phosphate | cytoplasm | 3.1.3.27 | - | -
isoheptadecanoyl-cardiolipin synthase | 2 Phosphatidylglycerol (15-methyl-hexadecanoyl, iso-C17) ⇌ cardiolipin (15-methyl-hexadecanoyl, iso-C17) + Glycerol | cytoplasm | 2.7.8.- | g.2334.peg.1170 | -
myristoyl-cardiolipin synthase | 2 Phosphatidylglycerol (ditetradecanoyl, n-C14:0) ⇌ cardiolipin (tetratetradecanoyl, n-C14:0) + Glycerol | cytoplasm | 2.7.8.- | g.2334.peg.1170 | -
palmitoyl-cardiolipin synthase | 2 Phosphatidylglycerol (dihexadecanoyl, n-C16:0) ⇌ cardiolipin (tetrahexadecanoyl, n-C16:0) + Glycerol | cytoplasm | 2.7.8.- | g.2334.peg.1170 | -
stearoyl-cardiolipin synthase | 2 Phosphatidylglycerol (dioctadecanoyl, n-C18:0) ⇌ cardiolipin (tetraoctadecanoyl, n-C18:0) + Glycerol | cytoplasm | 2.7.8.- | g.2334.peg.1170 | -
anteisopentadecanoyl-cardiolipin synthase | 2 Phosphatidylglycerol (12-methyl-tetradecanoyl, anteiso-C15) ⇌ cardiolipin (12-methyl-tetradecanoyl, anteiso-C15) + Glycerol | cytoplasm | 2.7.8.- | g.2334.peg.1170 | -
anteisoheptadecanoyl-cardiolipin synthase | 2 Phosphatidylglycerol (14-methyl-hexadecanoyl, anteiso-C17) ⇌ cardiolipin (14-methyl-hexadecanoyl, anteiso-C17) + Glycerol | cytoplasm | 2.7.8.- | g.2334.peg.1170 | -
isotetradecanoyl-cardiolipin synthase | 2 Phosphatidylglycerol (12-methyltridecanoyl, iso-C14) ⇌ cardiolipin (12-methyl-tridecanoyl, iso-C14) + Glycerol | cytoplasm | 2.7.8.- | g.2334.peg.1170 | -
isopentadecanoyl-cardiolipin synthase | 2 Phosphatidylglycerol (13-methyltetradecanoyl, iso-C15) ⇌ cardiolipin (13-methyl-tetradecanoyl, iso-C15) + Glycerol | cytoplasm | 2.7.8.- | g.2334.peg.1170 | -
isohexadecanoyl-cardiolipin synthase | 2 Phosphatidylglycerol (14-methylpentadecanoyl, iso-C16) ⇌ cardiolipin (14-methyl-pentadecanoyl, iso-C16) + Glycerol | cytoplasm | 2.7.8.- | g.2334.peg.1170 | -
Glycerol dehydrogenase | Glycerol + NAD+ → glycerone + H+ + NADH | cytoplasm | 1.1.1.6 | g.2334.peg.266 or g.2334.peg.266 | -
dihydroxyacetone kinase | ATP + glycerone → ADP + Dihydroxyacetone phosphate + H+ | cytoplasm | 2.7.1.29 | g.2334.peg.44 | -
Glycerol-3-Phosphate Dehydrogenase (NAD) | Glycerol 3-phosphate + NAD+ ⇌ Dihydroxyacetone phosphate + H+ + NADH | cytoplasm | 1.1.1.94 | g.2334.peg.301 or g.2334.peg.301 | -
Glycerol Kinase | ATP + Glycerol → ADP + Glycerol 3-phosphate + H+ | cytoplasm | 2.7.1.30 | g.2334.peg.315 | -
glycerol-3-phosphate acyltransferase (C12:0) | Dodecanoyl-ACP (n-C12:0ACP) + Glycerol 3-phosphate → 1-acyl-sn-glycerol 3-phosphate(2-) + acyl carrier protein | cytoplasm | 2.3.1.15 | (g.2334.peg.384 or g.2334.peg.1399) and g.2334.peg.462 | -
1-tetradecanoyl-sn-glycerol 3-phosphate O-acyltransferase (n-C12:0) | 1-acyl-sn-glycerol 3-phosphate(2-) + Dodecanoyl-ACP (n-C12:0ACP) → acyl carrier protein + 1,2-didodecanoyl-sn-glycerol 3-phosphate | cytoplasm | 2.3.1.51 | g.2334.peg.615 or g.2334.peg.792 | -
CDP-diacylglycerol synthetase (n-C12:0) | CTP + H+ + 1,2-didodecanoyl-sn-glycerol 3-phosphate → CDP-1,2-didodecanoylglycerol + Diphosphate | cytoplasm | 2.7.7.41 | g.2334.peg.1212 | -
Phosphatidylglycerol synthase (n-C12:0) | CDP-1,2-didodecanoylglycerol + Glycerol 3-phosphate → CMP + H+ + Phosphatidylglycerophosphate (didodecanoyl, n-C12:0) | cytoplasm | 2.7.8.5 | g.2334.peg.269 | -
Phosphatidylserine syntase (n-C12:0) | CDP-1,2-didodecanoylglycerol + L-serine → CMP + H+ + phosphatidylserine (didodecanoyl, n-C12:0) | cytoplasm | 2.7.8.8 | g.2334.peg.1359 | -
Phosphatidylserine decarboxylase (n-C12:0) | H+ + phosphatidylserine (didodecanoyl, n-C12:0) → CO2 + phosphatidylethanolamine (didodecanoyl, n-C12:0) | cytoplasm | 4.1.1.65 | g.2334.peg.1015 | -
glycerol-3-phosphate acyltransferase (C14:0) | Glycerol 3-phosphate + Myristoyl-ACP (n-C14:0ACP) → 1-tetradecanoyl-sn-glycerol 3-phosphate + acyl carrier protein | cytoplasm | 2.3.1.15 | (g.2334.peg.384 or g.2334.peg.1399) and g.2334.peg.462 | -
myristoyl-1-acylglycerol-3-phosphate O-acyltransferase | 1-tetradecanoyl-sn-glycerol 3-phosphate + Tetradecanoyl-CoA (n-C14:0CoA) → CoA + 1,2-ditetradecanoyl-sn-glycerol 3-phosphate | cytoplasm | 2.3.1.51 | g.2334.peg.615 or g.2334.peg.792 | -
CDP-diacylglycerol synthetase (n-C14:0) | CTP + H+ + 1,2-ditetradecanoyl-sn-glycerol 3-phosphate → CDP-1,2-ditetradecanoylglycerol + Diphosphate | cytoplasm | 2.7.7.41 | g.2334.peg.1212 | -
Phosphatidylglycerol synthase (n-C14:0) | CDP-1,2-ditetradecanoylglycerol + Glycerol 3-phosphate → CMP + H+ + Phosphatidylglycerophosphate (ditetradecanoyl, n-C14:0) | cytoplasm | 2.7.8.5 | g.2334.peg.269 | -
Phosphatidylserine syntase (n-C14:0) | CDP-1,2-ditetradecanoylglycerol + L-serine → CMP + H+ + phosphatidylserine (ditetradecanoyl, n-C14:0) | cytoplasm | 2.7.8.8 | g.2334.peg.1359 | -
Phosphatidylserine decarboxylase (n-C14:0) | H+ + phosphatidylserine (ditetradecanoyl, n-C14:0) → CO2 + phosphatidylethanolamine (ditetradecanoyl, n-C14:0) | cytoplasm | 4.1.1.65 | g.2334.peg.1015 | -
1-tetradecanoyl-sn-glycerol 3-phosphate O-acyltransferase (n-C14:0) | 1-tetradecanoyl-sn-glycerol 3-phosphate + Myristoyl-ACP (n-C14:0ACP) → acyl carrier protein + 1,2-ditetradecanoyl-sn-glycerol 3-phosphate | cytoplasm | 2.3.1.51 | g.2334.peg.792 or g.2334.peg.615 | -
glycerol-3-phosphate acyltransferase (C14:1) | Glycerol 3-phosphate + cis-tetradec-7-enoyl-[acyl-carrier protein] (n-C14:1) → 1-tetradec-7-enoyl-sn-glycerol 3-phosphate + acyl carrier protein | cytoplasm | 2.3.1.15 | g.2334.peg.462 and (g.2334.peg.384 or g.2334.peg.1399) | -
1-tetradec-7-enoyl-sn-glycerol 3-phosphate O-acyltransferase (n-C14:1) | 1-tetradec-7-enoyl-sn-glycerol 3-phosphate + cis-tetradec-7-enoyl-[acyl-carrier protein] (n-C14:1) → acyl carrier protein + 1,2-ditetradec-7-enoyl-sn-glycerol 3-phosphate | cytoplasm | 2.3.1.51 | g.2334.peg.792 or g.2334.peg.615 | -
CDP-diacylglycerol synthetase (n-C14:1) | CTP + H+ + 1,2-ditetradec-7-enoyl-sn-glycerol 3-phosphate → CDP-1,2-ditetradec-7-enoylglycerol + Diphosphate | cytoplasm | 2.7.7.41 | g.2334.peg.1212 | -
Phosphatidylglycerol synthase (n-C14:1) | CDP-1,2-ditetradec-7-enoylglycerol + Glycerol 3-phosphate → CMP + H+ + Phosphatidylglycerophosphate (ditetradec-7-enoyl, n-C14:1) | cytoplasm | 2.7.8.5 | g.2334.peg.269 | -
Phosphatidylserine syntase (n-C14:1) | CDP-1,2-ditetradec-7-enoylglycerol + L-serine → CMP + H+ + phosphatidylserine (ditetradec-7-enoyl, n-C14:1) | cytoplasm | 2.7.8.8 | g.2334.peg.1359 | -
Phosphatidylserine decarboxylase (n-C14:1) | H+ + phosphatidylserine (ditetradec-7-enoyl, n-C14:1) → CO2 + phosphatidylethanolamine (ditetradec-7-enoyl, n-C14:1) | cytoplasm | 4.1.1.65 | g.2334.peg.1015 | -
glycerol-3-phosphate acyltransferase (C16:0) | Glycerol 3-phosphate + Palmitoyl-ACP (n-C16:0ACP) → 1-hexadecanoyl-sn-glycerol 3-phosphate + acyl carrier protein | cytoplasm | 2.3.1.15 | (g.2334.peg.384 or g.2334.peg.1399) and g.2334.peg.462 | -
palmitoyl-1-acylglycerol-3-phosphate O-acyltransferase | 1-hexadecanoyl-sn-glycerol 3-phosphate + Palmitoyl-CoA (n-C16:0CoA) → CoA + 1,2-dihexadecanoyl-sn-glycerol 3-phosphate | cytoplasm | 2.3.1.51 | g.2334.peg.792 or g.2334.peg.615 | -
CDP-diacylglycerol synthetase (n-C16:0) | CTP + H+ + 1,2-dihexadecanoyl-sn-glycerol 3-phosphate → CDP-1,2-dihexadecanoylglycerol + Diphosphate | cytoplasm | 2.7.7.41 | g.2334.peg.1212 | -
Phosphatidylglycerol synthase (n-C16:0) | CDP-1,2-dihexadecanoylglycerol + Glycerol 3-phosphate → CMP + H+ + Phosphatidylglycerophosphate (dihexadecanoyl, n-C16:0) | cytoplasm | 2.7.8.5 | g.2334.peg.269 | -
Phosphatidylserine syntase (n-C16:0) | CDP-1,2-dihexadecanoylglycerol + L-serine → CMP + H+ + phosphatidylserine (dihexadecanoyl, n-C16:0) | cytoplasm | 2.7.8.8 | g.2334.peg.1359 | -
Phosphatidylserine decarboxylase (n-C16:0) | H+ + phosphatidylserine (dihexadecanoyl, n-C16:0) → CO2 + phosphatidylethanolamine (dihexadecanoyl, n-C16:0) | cytoplasm | 4.1.1.65 | g.2334.peg.1015 | -
1-hexadecanoyl-sn-glycerol 3-phosphate O-acyltransferase (n-C16:0) | 1-hexadecanoyl-sn-glycerol 3-phosphate + Palmitoyl-ACP (n-C16:0ACP) → acyl carrier protein + 1,2-dihexadecanoyl-sn-glycerol 3-phosphate | cytoplasm | 2.3.1.51 | g.2334.peg.792 or g.2334.peg.615 | -
glycerol-3-phosphate acyltransferase (C16:1) | Glycerol 3-phosphate + cis-hexadec-9-enoyl-[acyl-carrier protein] (n-C16:1) → 1-hexadec-9-enoyl-sn-glycerol 3-phosphate + acyl carrier protein | cytoplasm | 2.3.1.15 | (g.2334.peg.384 or g.2334.peg.1399) and g.2334.peg.462 | -
1-hexadec-7-enoyl-sn-glycerol 3-phosphate O-acyltransferase (n-C16:1) | 1-hexadec-9-enoyl-sn-glycerol 3-phosphate + cis-hexadec-9-enoyl-[acyl-carrier protein] (n-C16:1) → acyl carrier protein + 1,2-dihexadec-9-enoyl-sn-glycerol 3-phosphate | cytoplasm | 2.3.1.51 | g.2334.peg.615 or g.2334.peg.792 | -
CDP-diacylglycerol synthetase (n-C16:1) | CTP + H+ + 1,2-dihexadec-9-enoyl-sn-glycerol 3-phosphate → CDP-1,2-dihexadec-9-enoylglycerol + Diphosphate | cytoplasm | 2.7.7.41 | g.2334.peg.1212 | -
Phosphatidylglycerol synthase (n-C16:1) | CDP-1,2-dihexadec-9-enoylglycerol + Glycerol 3-phosphate → CMP + H+ + Phosphatidylglycerophosphate (dihexadec-9-enoyl, n-C16:1) | cytoplasm | 2.7.8.5 | g.2334.peg.269 | -
Phosphatidylserine syntase (n-C16:1) | CDP-1,2-dihexadec-9-enoylglycerol + L-serine → CMP + H+ + phosphatidylserine (dihexadec-9-enoyl, n-C16:1) | cytoplasm | 2.7.8.8 | g.2334.peg.1359 | -
Phosphatidylserine decarboxylase (n-C16:1) | H+ + phosphatidylserine (dihexadec-9-enoyl, n-C16:1) → CO2 + phosphatidylethanolamine (dihexadec-9enoyl, n-C16:1) | cytoplasm | 4.1.1.65 | g.2334.peg.1015 | -
glycerol-3-phosphate acyltransferase (C18:0) | Glycerol 3-phosphate + Octadecanoyl-ACP (n-C18:0ACP) → 1-octadecanoyl-sn-glycerol 3-phosphate + acyl carrier protein | cytoplasm | 2.3.1.15 | g.2334.peg.462 and (g.2334.peg.384 or g.2334.peg.1399) | -
stearoyl-1-acylglycerol-3-phosphate O-acyltransferase | 1-octadecanoyl-sn-glycerol 3-phosphate + Stearoyl-CoA (n-C18:0CoA) → CoA + 1,2-dioctadecanoyl-sn-glycerol 3-phosphate | cytoplasm | 2.3.1.51 | g.2334.peg.615 or g.2334.peg.792 | -
CDP-diacylglycerol synthetase (n-C18:0) | CTP + H+ + 1,2-dioctadecanoyl-sn-glycerol 3-phosphate → CDP-1,2-dioctadecanoylglycerol + Diphosphate | cytoplasm | 2.7.7.41 | g.2334.peg.1212 | -
Phosphatidylglycerol synthase (n-C18:0) | CDP-1,2-dioctadecanoylglycerol + Glycerol 3-phosphate → CMP + H+ + Phosphatidylglycerophosphate (dioctadecanoyl, n-C18:0) | cytoplasm | 2.7.8.5 | g.2334.peg.269 | -
phosphatidylglycerol phosphate phosphatase (n-C18:0) | H2O + Phosphatidylglycerophosphate (dioctadecanoyl, n-C18:0) → Phosphatidylglycerol (dioctadecanoyl, n-C18:0) + phosphate | cytoplasm | 3.1.3.27 | - | -
Phosphatidylserine syntase (n-C18:0) | CDP-1,2-dioctadecanoylglycerol + L-serine → CMP + H+ + phosphatidylserine (dioctadecanoyl, n-C18:0) | cytoplasm | 2.7.8.8 | g.2334.peg.1359 | -
Phosphatidylserine decarboxylase (n-C18:0) | H+ + phosphatidylserine (dioctadecanoyl, n-C18:0) → CO2 + phosphatidylethanolamine (dioctadecanoyl, n-C18:0) | cytoplasm | 4.1.1.65 | g.2334.peg.1015 | -
Phosphatidate phosphatase (n-C18:0) | H2O + 1,2-dioctadecanoyl-sn-glycerol 3-phosphate → 1,2-Diacyl-sn-glycerol (dioctadecanoyl, n-C18:0) + phosphate | cytoplasm | 3.1.3.4 | - | -
1-octadecanoyl-sn-glycerol 3-phosphate O-acyltransferase (n-C18:0) | 1-octadecanoyl-sn-glycerol 3-phosphate + Octadecanoyl-ACP (n-C18:0ACP) → acyl carrier protein + 1,2-dioctadecanoyl-sn-glycerol 3-phosphate | cytoplasm | 2.3.1.51 | g.2334.peg.615 or g.2334.peg.792 | -
glycerol-3-phosphate acyltransferase (C18:1) | Glycerol 3-phosphate + cis-octadec-11-enoyl-[acyl-carrier protein] (n-C18:1) → 1-octadec-11-enoyl-sn-glycerol 3-phosphate + acyl carrier protein | cytoplasm | 2.3.1.15 | g.2334.peg.462 and (g.2334.peg.384 or g.2334.peg.1399) | -
1-octadec-7-enoyl-sn-glycerol 3-phosphate O-acyltransferase (n-C18:1) | 1-octadec-11-enoyl-sn-glycerol 3-phosphate + cis-octadec-11-enoyl-[acyl-carrier protein] (n-C18:1) → acyl carrier protein + 1,2-dioctadec-11-enoyl-sn-glycerol 3-phosphate | cytoplasm | 2.3.1.51 | g.2334.peg.792 or g.2334.peg.615 | -
CDP-diacylglycerol synthetase (n-C18:1) | CTP + H+ + 1,2-dioctadec-11-enoyl-sn-glycerol 3-phosphate → CDP-1,2-dioctadec-11-enoylglycerol + Diphosphate | cytoplasm | 2.7.7.41 | g.2334.peg.1212 | -
Phosphatidylglycerol synthase (n-C18:1) | CDP-1,2-dioctadec-11-enoylglycerol + Glycerol 3-phosphate → CMP + H+ + Phosphatidylglycerophosphate (dioctadec-11-enoyl, n-C18:1) | cytoplasm | 2.7.8.5 | g.2334.peg.269 | -
Phosphatidylserine syntase (n-C18:1) | CDP-1,2-dioctadec-11-enoylglycerol + L-serine → CMP + H+ + phosphatidylserine (dioctadec-11-enoyl, n-C18:1) | cytoplasm | 2.7.8.8 | g.2334.peg.1359 | -
Phosphatidylserine decarboxylase (n-C18:1) | H+ + phosphatidylserine (dioctadec-11-enoyl, n-C18:1) → CO2 + phosphatidylethanolamine (dioctadec-11-enoyl, n-C18:1) | cytoplasm | 4.1.1.65 | g.2334.peg.1015 | -
anteisopentadecanoyl-glycerol-3-phosphate O-acyltransferase | fa4coa,Anteiso-C15:0 CoA Anteisopentadecanoyl-CoA + Glycerol 3-phosphate + H+ → 1-anteisopentadecanoyl-sn-glycerol 3-phosphate (12-methyl-tetradecanoyl, anteiso-C15) + CoA | cytoplasm | 2.3.1.15 | (g.2334.peg.384 or g.2334.peg.1399) and g.2334.peg.462 | -
anteisopentadecanoyl-1-acylglycerol-3-phosphate O-acyltransferase | 1-anteisopentadecanoyl-sn-glycerol 3-phosphate (12-methyl-tetradecanoyl, anteiso-C15) + fa4coa,Anteiso-C15:0 CoA Anteisopentadecanoyl-CoA → CoA + H+ + 1,2-dianteisopentadecanoyl-sn-glycerol 3-phosphate (12-methyl-tetradecanoyl, anteiso-C15) | cytoplasm | 2.3.1.51 | g.2334.peg.792 or g.2334.peg.615 | -
anteisopentadecanoyl-phosphatidate cytidylyltransferase | CTP + H+ + 1,2-dianteisopentadecanoyl-sn-glycerol 3-phosphate (12-methyl-tetradecanoyl, anteiso-C15) → CDP-1,2-dianteisopentadecanoylglycerol (12-methyl-tetradecanoyl, anteiso-C15) + Diphosphate | cytoplasm | 2.7.7.41 | g.2334.peg.1212 | -
anteisopentadecanoyl-CDPdiacylglycerolsn-glycerol-3-phosphate 3-phosphatidyltransferase | CDP-1,2-dianteisopentadecanoylglycerol (12-methyl-tetradecanoyl, anteiso-C15) + Glycerol 3-phosphate → CMP + H+ + Phosphatidylglycerophosphate (12-methyl-tetradecanoyl, anteiso-C15) | cytoplasm | 2.7.8.5 | g.2334.peg.269 | -
anteisopentadecanoyl-CDPdiacylglycerol-serine O-phosphatidyltransferase | CDP-1,2-dianteisopentadecanoylglycerol (12-methyl-tetradecanoyl, anteiso-C15) + L-serine → CMP + H+ + Phosphatidylserine (12-methyl-tetradecanoyl, anteiso-C15) | cytoplasm | 2.7.8.8 | g.2334.peg.1359 | -
anteisopentadecanoyl-phosphatidylserine decarboxylase | H+ + Phosphatidylserine (12-methyl-tetradecanoyl, anteiso-C15) → CO2 + Phosphatidylethanolamine (12-methyl-tetradecanoyl, anteiso-C15) | cytoplasm | 4.1.1.65 | g.2334.peg.1015 | -
anteisoheptadecanoyl-glycerol-3-phosphate O-acyltransferase | fa12coa,Anteiso-C17:0 CoA Anteisoheptadecanoyl-CoA + Glycerol 3-phosphate → 1-anteisoheptadecanoyl-sn-glycerol 3-phosphate (14-methyl-hexadecanoyl, anteiso-C17) + CoA | cytoplasm | 2.3.1.15 | g.2334.peg.462 and (g.2334.peg.384 or g.2334.peg.1399) | -
anteisoheptadecanoyl-1-acylglycerol-3-phosphate O-acyltransferase | 1-anteisoheptadecanoyl-sn-glycerol 3-phosphate (14-methyl-hexadecanoyl, anteiso-C17) + fa12coa,Anteiso-C17:0 CoA Anteisoheptadecanoyl-CoA → CoA + 1,2-dianteisoheptadecanoyl-sn-glycerol 3-phosphate (14-methyl-hexadecanoyl, anteiso-C17) | cytoplasm | 2.3.1.51 | g.2334.peg.615 or g.2334.peg.792 | -
anteisoheptadecanoyl-phosphatidate cytidylyltransferase | CTP + H+ + 1,2-dianteisoheptadecanoyl-sn-glycerol 3-phosphate (14-methyl-hexadecanoyl, anteiso-C17) → CDP-1,2-dianteisoheptadecanoylglycerol (14-methyl-hexadecanoyl, anteiso-C17) + Diphosphate | cytoplasm | 2.7.7.41 | g.2334.peg.1212 | -
anteisoheptadecanoyl-CDPdiacylglycerolsn-glycerol-3-phosphate 3-phosphatidyltransferase | CDP-1,2-dianteisoheptadecanoylglycerol (14-methyl-hexadecanoyl, anteiso-C17) + Glycerol 3-phosphate → CMP + H+ + Phosphatidylglycerophosphate (14-methyl-hexadecanoyl, anteiso-C17) | cytoplasm | 2.7.8.5 | g.2334.peg.269 | -
anteisoheptadecanoyl-Phosphatidylglycerophosphate phosphohydrolase | H2O + Phosphatidylglycerophosphate (14-methyl-hexadecanoyl, anteiso-C17) → Phosphatidylglycerol (14-methyl-hexadecanoyl, anteiso-C17) + phosphate | cytoplasm | 3.1.3.27 | - | -
anteisoheptadecanoyl-CDPdiacylglycerol-serine O-phosphatidyltransferase | CDP-1,2-dianteisoheptadecanoylglycerol (14-methyl-hexadecanoyl, anteiso-C17) + L-serine → CMP + H+ + Phosphatidylserine (14-methyl-hexadecanoyl, anteiso-C17) | cytoplasm | 2.7.8.8 | g.2334.peg.1359 | -
anteisoheptadecanoyl-phosphatidylserine decarboxylase | H+ + Phosphatidylserine (14-methyl-hexadecanoyl, anteiso-C17) → CO2 + Phosphatidylethanolamine (14-methyl-hexadecanoyl, anteiso-C17) | cytoplasm | 4.1.1.65 | g.2334.peg.1015 | -
anteisoheptadecanoyl-phosphatidic acid phosphatase | H2O + 1,2-dianteisoheptadecanoyl-sn-glycerol 3-phosphate (14-methyl-hexadecanoyl, anteiso-C17) → 1,2-Dianteisoheptadecanoyl-sn-glycerol + phosphate | cytoplasm | 3.1.3.4 | - | -
anteisoheptadecanoyl-UDP-glucosyltransferase (monoglucosyl) | 1,2-Dianteisoheptadecanoyl-sn-glycerol + UDPglucose ⇌ H+ + Monoglucosyl-1,2 dianteisoheptadecanoylglycerol + UDP | cytoplasm | - | - | -
anteisoheptadecanoyl-UDP-glucosyltransferase (diglucosyl) | Monoglucosyl-1,2 dianteisoheptadecanoylglycerol + UDPglucose ⇌ Diglucosyl-1,2 dianteisoheptadecanoylglycerol + H+ + UDP | cytoplasm | - | - | -
isotetradecanoyl-glycerol-3-phosphate O-acyltransferase | Glycerol 3-phosphate + H+ + fa1coa,Iso-C14:0 CoA Isotetradecanoyl-CoA → 1-isotetradecanoyl-sn-glycerol 3-phosphate (12-methyl-tridecanoyl, iso-C14) + CoA | cytoplasm | 2.3.1.15 | (g.2334.peg.384 or g.2334.peg.1399) and g.2334.peg.462 | -
isotetradecanoyl-1-acylglycerol-3-phosphate O-acyltransferase | 1-isotetradecanoyl-sn-glycerol 3-phosphate (12-methyl-tridecanoyl, iso-C14) + fa1coa,Iso-C14:0 CoA Isotetradecanoyl-CoA → CoA + H+ + 1,2-diisotetradecanoyl-sn-glycerol 3-phosphate (12-methyl-tridecanoyl, iso-C14) | cytoplasm | 2.3.1.51 | g.2334.peg.615 or g.2334.peg.792 | -
isotetradecanoyl-phosphatidate cytidylyltransferase | CTP + H+ + 1,2-diisotetradecanoyl-sn-glycerol 3-phosphate (12-methyl-tridecanoyl, iso-C14) → CDP-1,2-diisotetradecanoylglycerol (12-methyl-tridecanoyl, iso-C14) + Diphosphate | cytoplasm | 2.7.7.41 | g.2334.peg.1212 | -
isotetradecanoyl-CDPdiacylglycerolsn-glycerol-3-phosphate 3-phosphatidyltransferase | CDP-1,2-diisotetradecanoylglycerol (12-methyl-tridecanoyl, iso-C14) + Glycerol 3-phosphate → CMP + H+ + Phosphatidylglycerophosphate (12-methyltridecanoyl, iso-C14) | cytoplasm | 2.7.8.5 | g.2334.peg.269 | -
isotetradecanoyl-CDPdiacylglycerol-serine O-phosphatidyltransferase | CDP-1,2-diisotetradecanoylglycerol (12-methyl-tridecanoyl, iso-C14) + L-serine → CMP + H+ + Phosphatidylserine (12-methyl-tridecanoyl, iso-C14) | cytoplasm | 2.7.8.8 | g.2334.peg.1359 | -
isotetradecanoyl-phosphatidylserine decarboxylase | H+ + Phosphatidylserine (12-methyl-tridecanoyl, iso-C14) → CO2 + Phosphatidylethanolamine (12-methyl-tridecanoyl, iso-C14) | cytoplasm | 4.1.1.65 | g.2334.peg.1015 | -
isopentadecanoyl-glycerol-3-phosphate O-acyltransferase | Glycerol 3-phosphate + H+ + fa3coa,Iso-C15:0 CoA Isopentadecanoyl-CoA → 1-isopentadecanoyl-sn-glycerol 3-phosphate (13-methyl-tetradecanoyl, iso-C15) + CoA | cytoplasm | 2.3.1.15 | g.2334.peg.462 and (g.2334.peg.1399 or g.2334.peg.384) | -
isopentadecanoyl-1-acylglycerol-3-phosphate O-acyltransferase | 1-isopentadecanoyl-sn-glycerol 3-phosphate (13-methyl-tetradecanoyl, iso-C15) + fa3coa,Iso-C15:0 CoA Isopentadecanoyl-CoA → CoA + H+ + 1,2-diisopentadecanoyl-sn-glycerol 3-phosphate (13-methyl-tetradecanoyl, iso-C15) | cytoplasm | 2.3.1.51 | g.2334.peg.615 or g.2334.peg.792 | -
isopentadecanoyl-phosphatidate cytidylyltransferase | CTP + H+ + 1,2-diisopentadecanoyl-sn-glycerol 3-phosphate (13-methyl-tetradecanoyl, iso-C15) → CDP-1,2-diisopentadecanoylglycerol (13-methyl-tetradecanoyl, iso-C15) + Diphosphate | cytoplasm | 2.7.7.41 | g.2334.peg.1212 | -
isopentadecanoyl-CDPdiacylglycerolsn-glycerol-3-phosphate 3-phosphatidyltransferase | CDP-1,2-diisopentadecanoylglycerol (13-methyl-tetradecanoyl, iso-C15) + Glycerol 3-phosphate → CMP + H+ + Phosphatidylglycerophosphate (13-methyltetradecanoyl, iso-C15) | cytoplasm | 2.7.8.5 | g.2334.peg.269 | -
isopentadecanoyl-CDPdiacylglycerol-serine O-phosphatidyltransferase | CDP-1,2-diisopentadecanoylglycerol (13-methyl-tetradecanoyl, iso-C15) + L-serine → CMP + H+ + Phosphatidylserine (13-methyl-tetradecanoyl, iso-C15) | cytoplasm | 2.7.8.8 | g.2334.peg.1359 | -
isopentadecanoyl-phosphatidylserine decarboxylase | H+ + Phosphatidylserine (13-methyl-tetradecanoyl, iso-C15) → CO2 + Phosphatidylethanolamine (13-methyl-tetradecanoyl, iso-C15) | cytoplasm | 4.1.1.65 | g.2334.peg.1015 | -
isohexadecanoyl-glycerol-3-phosphate O-acyltransferase | Glycerol 3-phosphate + H+ + fa6coa,Iso-C16:0 CoA Isohexadecanoyl-CoA → 1-isohexadecanoyl-sn-glycerol 3-phosphate (14-methyl-pentadecanoyl, iso-C16) + CoA | cytoplasm | 2.3.1.15 | g.2334.peg.462 and (g.2334.peg.1399 or g.2334.peg.384) | -
isohexadecanoyl-1-acylglycerol-3-phosphate O-acyltransferase | 1-isohexadecanoyl-sn-glycerol 3-phosphate (14-methyl-pentadecanoyl, iso-C16) + fa6coa,Iso-C16:0 CoA Isohexadecanoyl-CoA → CoA + H+ + 1,2-diisohexadecanoyl-sn-glycerol 3-phosphate (14-methyl-pentadecanoyl, iso-C16) | cytoplasm | 2.3.1.51 | g.2334.peg.792 or g.2334.peg.615 | -
isohexadecanoyl-phosphatidate cytidylyltransferase | CTP + H+ + 1,2-diisohexadecanoyl-sn-glycerol 3-phosphate (14-methyl-pentadecanoyl, iso-C16) → CDP-1,2-diisohexadecanoylglycerol (14-methyl-pentadecanoyl, iso-C16) + Diphosphate | cytoplasm | 2.7.7.41 | g.2334.peg.1212 | -
isohexadecanoyl-CDPdiacylglycerolsn-glycerol-3-phosphate 3-phosphatidyltransferase | CDP-1,2-diisohexadecanoylglycerol (14-methyl-pentadecanoyl, iso-C16) + Glycerol 3-phosphate → CMP + H+ + Phosphatidylglycerophosphate (14-methylpentadecanoyl, iso-C16) | cytoplasm | 2.7.8.5 | g.2334.peg.269 | -
isohexadecanoyl-CDPdiacylglycerol-serine O-phosphatidyltransferase | CDP-1,2-diisohexadecanoylglycerol (14-methyl-pentadecanoyl, iso-C16) + L-serine → CMP + H+ + Phosphatidylserine (14-methyl-pentadecanoyl, iso-C16) | cytoplasm | 2.7.8.8 | g.2334.peg.1359 | -
isohexadecanoyl-phosphatidylserine decarboxylase | H+ + Phosphatidylserine (14-methyl-pentadecanoyl, iso-C16) → CO2 + Phosphatidylethanolamine (14-methyl-pentadecanoyl, iso-C16) | cytoplasm | 4.1.1.65 | g.2334.peg.1015 | -
isoheptadecanoyl-glycerol-3-phosphate O-acyltransferase | Glycerol 3-phosphate + fa11coa, Iso-C17:0 CoA Isoheptadecanoyl-CoA → 1-isoheptadecanoyl-sn-glycerol 3-phosphate (15-methyl-hexadecanoyl, iso-C17) + CoA | cytoplasm | 2.3.1.15 | g.2334.peg.462 and (g.2334.peg.1399 or g.2334.peg.384) | -
glycerol-3-phosphate cytidylyltransferase | CTP + Glycerol 3-phosphate + H+ → CDPglycerol + Diphosphate | cytoplasm | 2.7.7.39 | - | -
glycerol-3-phosphate dehydrogenase (NADP) | Glycerol 3-phosphate + NADP+ → Dihydroxyacetone phosphate + H+ + NADPH | cytoplasm | 1.1.1.94 | g.2334.peg.301 or g.2334.peg.301 | -
isoheptadecanoyl-CDPdiacylglycerol-serine O-phosphatidyltransferase | CDP-1,2-diisoheptadecanoylglycerol (15-methyl-hexadecanoyl, iso-C17) + L-serine → CMP + H+ + Phosphatidylserine (15-methyl-hexadecanoyl, iso-C17) | cytoplasm | 2.7.8.8 | g.2334.peg.1359 | -
isoheptadecanoyl-phosphatidylserine decarboxylase | H+ + Phosphatidylserine (15-methyl-hexadecanoyl, iso-C17) → CO2 + Phosphatidylethanolamine (15-methyl-hexadecanoyl, iso-C17) | cytoplasm | 4.1.1.65 | g.2334.peg.1015 | -
isoheptadecanoyl-phosphatidic acid phosphatase | H2O + 1,2-diisoheptadecanoyl-sn-glycerol 3-phosphate (15-methyl-hexadecanoyl, iso-C17) → 1,2-Diisoheptadecanoyl-sn-glycerol + phosphate | cytoplasm | 3.1.3.4 | - | -
Glycerophosphodiester Phosphodiesterase (Glycerophosphocholine) | sn-Glycero-3-phosphocholine + H2O → Choline + Glycerol 3-phosphate + H+ | cytoplasm | 3.1.4.2, 3.1.4.46 | g.2334.peg.1530 | -
Choline Kinase | ATP + Choline → ADP + choline phosphate(1-) + H+ | cytoplasm | 2.7.1.32 | g.2334.peg.1195 | -
Glycerophosphodiester phosphodiesterase (Glycerophosphoethanolamine) | sn-Glycero-3-phosphoethanolamine + H2O → Ethanolamine + Glycerol 3-phosphate + H+ | cytoplasm | 3.1.4.46 | g.2334.peg.1530 | -
Glycerophosphodiester phosphodiesterase (Glycerophosphoglycerol) | Glycerophosphoglycerol + H2O → Glycerol 3-phosphate + Glycerol + H+ | cytoplasm | 3.1.4.46 | g.2334.peg.1530 | -
Malonyl-ACP synthase | Acetoacetyl-ACP + CO2 + CoA → Acetyl-CoA + H+ + Malonyl-[acyl-carrier protein] | cytoplasm | - | - | -
Phosphoethanolamine Cytidyltransferase | CTP + O-phosphonatoethanaminium(1-) + H+ → CDP-ethanolamine(1-) + Diphosphate | cytoplasm | 2.7.7.14 | g.2334.peg.1188 | -